Organism: Elizabethkingia bruuniana. Proteins placed by automatic annotation (unreviewed entries).

Member: 3-hydroxyacyl-CoA dehydrogenase (EC 1.1.1.35). Genes: I6H88_17775 (A0A7T7ZX25)
  a (3S)-3-hydroxyacyl-CoA + NAD(+) = a 3-oxoacyl-CoA + NADH + H(+) [RHEA:22432]

Pathway: fatty acid beta-oxidation (lipid metabolism) in Elizabethkingia bruuniana.
